KDO(2)-lipid A biosynthesis in Shimia thalassica

Class: Glycolipid biosynthesis. Proteins placed by automatic annotation (unreviewed entries).

Other members. Genes: acpP_1 (PH7735_01673, A0A0P1I6X7)
